Organism: Malus domestica
Source: MapMan bin assignment (PLAZA 5.0)

Genes assigned to this bin (2):
- MD13G1179200
- MD16G1180200

MapMan bin: Vesicle trafficking > post-Golgi trafficking > clathrin coated vesicle (CCV) machinery > AP-5 cargo adaptor complex > medium subunit mu (AP5M)
Identifier: 22.3.1.6.3
Parent bin: Vesicle trafficking > post-Golgi trafficking > clathrin coated vesicle (CCV) machinery > AP-5 cargo adaptor complex
